Butanoate metabolism in Takifugu rubripes
Subsystem of Path2Models BMID000000141467, a genome-scale metabolic model of Takifugu rubripes. It holds 20 reactions and 33 genes.
The model assigns no subsystems; reactions are grouped by the KEGG pathway of their KEGG reaction, so a group may be only a fragment of its pathway. Arrows are two-way because the pipeline did not curate directions.

1. Butanoyl-CoA:oxygen 2-oxidoreductase, EC 1.3.3.6, 1.3.8.1, 1.3.8.7, 1.3.99.-, 1.3.99.2, 1.3.99.3
   H(+) + crotonoyl-CoA(4-) + FADH2 <=> H(+) + butanoyl-CoA + FAD  (intracellular)
   Genes: acadsb or acads or acadm or acox3

2. Butanoyl-CoA:(acceptor) 2,3-oxidoreductase, EC 1.3.1.44, 1.3.8.1, 1.3.99.2
   H(+) + NADH(2-) + crotonoyl-CoA(4-) <=> butanoyl-CoA + NAD(+)  (intracellular)
   Genes: acads or acadm or acadsb or acox3

3. (S)-3-Hydroxybutanoyl-CoA:NAD+ oxidoreductase, EC 1.1.1.157, 1.1.1.211, 1.1.1.35
   H(+) + NADH(2-) + acetoacetyl-CoA(4-) <=> (S)-3-hydroxybutanoyl-CoA(4-) + NAD(+)  (intracellular)
   Genes: hadh or ehhadh

4. (S)-3-Hydroxybutanoyl-CoA hydro-lyase, EC 4.2.1.-, 4.2.1.116, 4.2.1.17, 4.2.1.55
   H2O + crotonoyl-CoA(4-) <=> (S)-3-hydroxybutanoyl-CoA(4-)  (intracellular)
   Genes: echs1 or hadhab or ehhadh

5. (S)-3-Hydroxybutanoyl-CoA:NADP+ oxidoreductase, EC 1.1.1.157, 1.1.1.35
   H(+) + acetoacetyl-CoA(4-) + NADPH <=> (S)-3-hydroxybutanoyl-CoA(4-) + NADP(+)  (intracellular)
   Genes: hadh or ehhadh

6. Succinate-semialdehyde:NADP+ oxidoreductase, EC 1.2.1.16, 1.2.1.79
   2 H(+) + succinate(2-) + NADPH <=> 4-oxobutanoate + H2O + NADP(+)  (intracellular)
   Genes: aldh5a1

7. Succinate-semialdehyde:NAD+ oxidoreductase, EC 1.2.1.16, 1.2.1.24
   2 H(+) + NADH(2-) + succinate(2-) <=> 4-oxobutanoate + H2O + NAD(+)  (intracellular)
   Genes: aldh5a1

8. (R)-3-Hydroxybutanoate:NAD+ oxidoreductase, EC 1.1.1.30
   (R)-3-hydroxybutanoate + NAD(+) <=> H(+) + NADH(2-) + acetoacetate  (intracellular)
   Genes: bdh1 or bdh2

9. (S)-3-hydroxy-3-methylglutaryl-CoA acetoacetate-lyase (acetyl-CoA-forming), EC 4.1.3.4
   acetoacetate + acetyl-CoA(4-) <=> (3S)-3-hydroxy-3-methylglutaryl-CoA(5-)  (intracellular)
   Genes: hmgcl

10. acetyl-CoA:acetoacetyl-CoA C-acetyltransferase (thioester-hydrolysing, carboxymethyl-forming), EC 2.3.3.10, 4.1.3.5
   H(+) + CoA + (3S)-3-hydroxy-3-methylglutaryl-CoA(5-) <=> acetoacetyl-CoA(4-) + H2O + acetyl-CoA(4-)  (intracellular)
   Genes: hmgcs1

11. Acetyl-CoA:acetyl-CoA C-acetyltransferase, EC 2.3.1.16, 2.3.1.9
   CoA + acetoacetyl-CoA(4-) <=> 2 acetyl-CoA(4-)  (intracellular)
   Genes: acat2 or acat1

12. Acetyl-CoA:formate C-acetyltransferase, EC 1.97.1.4, 2.3.1.54
   CoA + pyruvate <=> acetyl-CoA(4-) + formate  (intracellular)
   Genes: dld or LOC101068389 or pdhx or LOC101072266 or dlat or pdhb

13. pyruvate:ferredoxin 2-oxidoreductase (CoA-acetylating), EC 1.2.7.-, 1.2.7.1
   H(+) + CO(2) + reduced ferredoxin + acetyl-CoA(4-) <=> CoA + oxidized ferredoxin + pyruvate  (intracellular)
   Genes: dld or LOC101068389 or pdhx or LOC101072266 or dlat or pdhb

14. 4-aminobutyrate transaminase (pyruvate dependent), EC 2.6.1.-, 2.6.1.96
   4-oxobutanoate + L-alanine zwitterion <=> 4-aminobutanoate + pyruvate  (intracellular)
   Genes: abat

15. 4-aminobutanoate:2-oxoglutarate aminotransferase, EC 2.6.1.19
   4-oxobutanoate + L-glutamate <=> 4-aminobutanoate + 2-oxoglutarate  (intracellular)
   Genes: abat

16. L-glutamate 1-carboxy-lyase (4-aminobutanoate-forming), EC 4.1.1.15, 4.1.1.19
   H(+) + L-glutamate <=> CO(2) + 4-aminobutanoate  (intracellular)
   Genes: gad3 or LOC101068127 or gad2

17. 2-Hydroxyglutarate:(acceptor) 2-oxidoreductase, EC 1.1.99.2
   H(+) + 2-hydroxyglutarate(2-) + FAD <=> H(+) + 2-oxoglutarate + FADH2  (intracellular)
   Genes: l2hgdh

18. succinyl-CoA:acetoacetate CoA-transferase, EC 2.8.3.5
   acetoacetate + succinyl-CoA(5-) <=> acetoacetyl-CoA(4-) + succinate(2-)  (intracellular)
   Genes: oxct1a

19. Acetoacetate:CoA ligase (AMP-forming), EC 6.2.1.16
   diphosphate(3-) + acetoacetyl-CoA(4-) + AMP <=> CoA + acetoacetate + ATP  (intracellular)
   Genes: aacs

20. Succinate:ubiquinone oxidoreductase, EC 1.3.5.1
   succinate(2-) + Ubiquinone <=> Ubiquinol + fumarate(2-)  (intracellular)
   Genes: sdhc or LOC101072453 or sdhdb or sdhb or sdha